Organism: Dioscorea dumetorum
Source: MapMan bin assignment (PLAZA 5.0)

Purine transporter (6):
DDU721G0003, DDU591G0004, DDU721G0011, DDU256G0018, DDU059G0206, DDU556G1234

Transporter (14):
DDU162G0004, DDU273G0351, DDU314G0181, DDU389G0092, DDU433G0016, DDU506G0178, DDU571G0017, DDU643G0031, DDU693G0238, DDU775G0004, DDU872G0020, DDU873G0009, DDU879G0407, DDU905G0005

MapMan bin: Solute transport > carrier-mediated transport > APC superfamily > NCS-2 family
Identifier: 24.2.3.3
Parent bin: Solute transport > carrier-mediated transport > APC superfamily
Child terms with annotated genes: Solute transport > carrier-mediated transport > APC superfamily > NCS-2 family > purine transporter (AZG) (6); Solute transport > carrier-mediated transport > APC superfamily > NCS-2 family > solute transporter (NAT) (14)
